Organism: Microbacterium lemovicicum. Proteins placed by automatic annotation (unreviewed entries).

Member: aconitate hydratase (EC 4.2.1.3). Genes: acnA (CVS47_01433, A0A3S9W9Q4)
  citrate = D-threo-isocitrate [RHEA:10336]
Member: methylisocitrate lyase (EC 4.1.3.30). Genes: prpB (CVS47_03018, A0A3Q9J242)
  (2S,3R)-3-hydroxybutane-1,2,3-tricarboxylate = pyruvate + succinate [RHEA:16809]
Member: 3-isopropylmalate dehydratase (EC 4.2.1.33). Genes: leuC (CVS47_01681, A0A3Q9J046)
  (2R,3S)-3-isopropylmalate = (2S)-2-isopropylmalate [RHEA:32287]

Pathway: propanoate degradation (organic acid metabolism) in Microbacterium lemovicicum.
